Organism: Medicago truncatula
Source: MapMan bin assignment (PLAZA 5.0)

Genes assigned to this bin (2):
- Medtr2g101900
- Medtr0147s0070

MapMan bin: Protein biosynthesis > ribosome biogenesis > large ribosomal subunit (LSU) > LSU proteome > component RPL37
Identifier: 17.1.2.1.39
Parent bin: Protein biosynthesis > ribosome biogenesis > large ribosomal subunit (LSU) > LSU proteome
